# Lysine biosynthesis - Thermogutta terrifontis
KEGG pathway ttf00300
Organism: Thermogutta terrifontis (Prokaryotes > Bacteria > Planctomycetota > Thermogutta)
Derived from the reference map by orthology, which does not show that the pathway is active here.
Class: Metabolism > Amino acid metabolism

[Lysine biosynthesis, DAP aminotransferase pathway, aspartate => lysine (module M00527, complete in this genome)]
(1) L-Aspartate => 4-Phospho-L-aspartate. ATP + L-Aspartate <=> ADP + 4-Phospho-L-aspartate (R00480, EC 2.7.2.4). Catalysed by aspartate kinase: THTE_0468.
(2) 4-Phospho-L-aspartate => L-Aspartate 4-semialdehyde. L-Aspartate 4-semialdehyde + Orthophosphate + NADP+ <=> 4-Phospho-L-aspartate + NADPH + H+ (R02291, EC 1.2.1.11). Catalysed by aspartate-semialdehyde dehydrogenase: THTE_1840.
(3) L-Aspartate 4-semialdehyde => (2S,4S)-4-Hydroxy-2,3,4,5-tetrahydrodipicolinate. L-Aspartate 4-semialdehyde + Pyruvate <=> (2S,4S)-4-Hydroxy-2,3,4,5-tetrahydrodipicolinate + H2O (R10147, EC 4.3.3.7). Catalysed by 4-hydroxy-tetrahydrodipicolinate synthase: THTE_2478.
(4) (2S,4S)-4-Hydroxy-2,3,4,5-tetrahydrodipicolinate => 2,3,4,5-Tetrahydrodipicolinate. 2,3,4,5-Tetrahydrodipicolinate + NAD+ + H2O <=> (2S,4S)-4-Hydroxy-2,3,4,5-tetrahydrodipicolinate + NADH + H+ (R04198, EC 1.17.1.8). Catalysed by 4-hydroxy-tetrahydrodipicolinate reductase: THTE_2447. Alternatively: 2,3,4,5-Tetrahydrodipicolinate + NADP+ + H2O <=> (2S,4S)-4-Hydroxy-2,3,4,5-tetrahydrodipicolinate + NADPH + H+ (R04199, EC 1.17.1.8). Catalysed by 4-hydroxy-tetrahydrodipicolinate reductase: THTE_2447.
(5) 2,3,4,5-Tetrahydrodipicolinate <=> LL-2,6-Diaminoheptanedioate. LL-2,6-Diaminoheptanedioate + 2-Oxoglutarate <=> 2,3,4,5-Tetrahydrodipicolinate + L-Glutamate + H2O (R07613, EC 2.6.1.83). Catalysed by LL-diaminopimelate aminotransferase: THTE_4258.
(6) LL-2,6-Diaminoheptanedioate <=> meso-2,6-Diaminoheptanedioate (R02735, EC 5.1.1.7). Catalysed by diaminopimelate epimerase: THTE_2008.
(7) meso-2,6-Diaminoheptanedioate => L-Lysine. meso-2,6-Diaminoheptanedioate <=> L-Lysine + CO2 (R00451, EC 4.1.1.20). Catalysed by diaminopimelate decarboxylase: THTE_3475.

[Further reactions]
* 2-Oxoadipate <=> L-2-Aminoadipate. L-2-Aminoadipate + 2-Oxoglutarate <=> 2-Oxoadipate + L-Glutamate (R01939, EC 2.6.1.39). Catalysed by 2-aminoadipate transaminase: THTE_0064.
* N-Succinyl-2-L-amino-6-oxoheptanedioate <=> N-Succinyl-LL-2,6-diaminoheptanedioate. N-Succinyl-LL-2,6-diaminoheptanedioate + 2-Oxoglutarate <=> N-Succinyl-2-L-amino-6-oxoheptanedioate + L-Glutamate (R04475, EC 2.6.1.17). Catalysed by acetylornithine/N-succinyldiaminopimelate aminotransferase: THTE_0905.
* meso-2,6-Diaminoheptanedioate => UDP-N-acetylmuramoyl-L-alanyl-gamma-D-glutamyl-meso-2,6-diaminopimelate. ATP + UDP-N-acetylmuramoyl-L-alanyl-D-glutamate + meso-2,6-Diaminoheptanedioate <=> ADP + Orthophosphate + UDP-N-acetylmuramoyl-L-alanyl-gamma-D-glutamyl-meso-2,6-diaminopimelate (R02788, EC 6.3.2.13). Catalysed by UDP-N-acetylmuramoyl-L-alanyl-D-glutamate--2,6-diaminopimelate ligase: THTE_0707.
* L-Homoserine <=> L-Aspartate 4-semialdehyde. L-Homoserine + NAD+ <=> L-Aspartate 4-semialdehyde + NADH + H+ (R01773, EC 1.1.1.3). Catalysed by homoserine dehydrogenase: THTE_0471.
* L-Homoserine <=> L-Aspartate 4-semialdehyde. L-Homoserine + NADP+ <=> L-Aspartate 4-semialdehyde + NADPH + H+ (R01775, EC 1.1.1.3). Catalysed by homoserine dehydrogenase: THTE_0471.

[Modules complete in this genome]
* Lysine biosynthesis, DAP aminotransferase pathway, aspartate => lysine (M00527)
